Alternate Carbon Metabolism in Leifsonia aquatica ATCC 14665
Subsystem of EMBL GEMs Leifsonia aquatica ATCC 14665, a genome-scale metabolic model of Leifsonia aquatica ATCC 14665. It holds 91 reactions and 94 genes.
The model file names no subsystems; reactions are grouped by the subsystem or pathway that their identifiers have in BiGG, VMH, KEGG or MetaCyc, so a group may be only a fragment of its pathway.

- (S)-Propane-1,2-diol [extracellular space] ⇌ (S)-Propane-1,2-diol [cytosol]. S-Propane-1,2-diol facilitated transport, encoded by WP_039924258.1.
- H+ + L-Lactaldehyde + NADH ⇌ (S)-Propane-1,2-diol + NAD+ in the cytosol. Lacaldehyde reductase (S-propane-1,2-diol forming) (EC 1.1.1.77), encoded by WP_021763396.1.
- (S)-Propane-1,2-diol → H2O + Propanal in the cytosol. Propanediol dehydratase (EC 4.2.1.28), no gene assigned.
- H2O + NADP+ + Propanal → 2 H+ + NADPH + Propionate (n-C3:0) in the cytosol. Aldehyde dehydrogenase (propanal, NADP), encoded by WP_021758811.1.
- H+ + NADH + 2-Dehydro-D-gluconate → D-Gluconate + NAD+ in the cytosol. 2-dehydro-D-gluconate reductase (NADH), encoded by WP_081704032.1.
- 5-Dehydro-D-gluconate + H+ + NADPH ⇌ D-Gluconate + NADP+ in the cytosol. 5-dehydro-D-gluconate reductase (EC 1.1.1.69), encoded by WP_021762977.1.
- ATP + D-Gluconate → 6-Phospho-D-gluconate + ADP + H+ in the cytosol. Gluconokinase (EC 2.7.1.12), encoded by WP_021758380.1 or WP_021764653.1.
- H+ + NADPH + 2-Dehydro-D-gluconate → D-Gluconate + NADP+ in the cytosol. 2-dehydro-D-gluconate reductase (NADPH) (EC 1.1.1.215), encoded by WP_081704032.1.
- H2O + 2-Hydroxyhepta-2-4-dienedioate → 2,4-Dihydroxyhept-2-enedioate in the cytosol. 2hh24dd hydratase, encoded by WP_021763940.1.
- 2,4-Dihydroxyhept-2-enedioate → Pyruvate + Succinic semialdehyde in the cytosol. 2,4-dihydroxyhept-2-ene-1,7-dioic acid aldolase (EC 4.1.2.52), encoded by WP_021762427.1.
- Methylisocitrate ⇌ Pyruvate + Succinate in the cytosol. Methylisocitrate lyase (EC 4.1.3.30), encoded by WP_021765513.1.
- D-Ribulose 5-phosphate ⇌ D-Arabinose 5-phosphate in the cytosol. Arabinose-5-phosphate isomerase (EC 5.3.1.13), encoded by WP_039924167.1.
- Arbutin 6-phosphate + H2O → D-Glucose 6-phosphate + Hydroquinone in the cytosol. Arbutin 6-phosphate glucohydrolase (EC 3.2.1.86), encoded by WP_021763643.1 or WP_039924088.1.
- Fructoselysine Phosphate + H2O ⇌ D-Glucose 6-phosphate + L-Lysine in the cytosol. Fructoselysine phosphate deglycase, encoded by WP_021763238.1.
- D-Glucose 1-phosphate ⇌ D-Glucose 6-phosphate in the cytosol. Phosphoglucomutase (EC 5.4.2.5), encoded by WP_021762803.1 or WP_021763218.1 or WP_051336927.1.
- D-Glucose 6-phosphate + UDPglucose → H+ + Alpha,alpha'-Trehalose 6-phosphate + UDP in the cytosol. Alpha,alpha-trehalose-phosphate synthase (UDP-forming) (EC 2.4.1.15), encoded by WP_039921778.1.
- H2O + Alpha,alpha'-Trehalose 6-phosphate → D-Glucose 6-phosphate + D-Glucose in the cytosol. Trehalose-6-phosphate hydrolase (EC 3.2.1.93), encoded by WP_039922890.1.
- D-Glucose ⇌ D-Fructose in the cytosol. Xylose isomerase (EC 5.3.1.5), encoded by WP_039923941.1.
- ATP + D-Fructose → ADP + D-Fructose 6-phosphate + H+ in the cytosol. Hexokinase (D-fructose:ATP) (EC 2.7.1.4), encoded by WP_021763989.1 or WP_021765073.1.
- D-Mannitol 1-phosphate + NAD+ ⇌ D-Fructose 6-phosphate + H+ + NADH in the cytosol. Mannitol-1-phosphate 5-dehydrogenase (EC 1.1.1.17), encoded by WP_021763895.1.
- D-Mannose 6-phosphate ⇌ D-Fructose 6-phosphate in the cytosol. Mannose-6-phosphate isomerase (EC 5.3.1.8), encoded by WP_021762793.1.
- H2O + Alpha,alpha'-Trehalose 6-phosphate → Phosphate + Trehalose in the cytosol. Trehalose-phosphatase (EC 3.1.3.12), encoded by WP_021762449.1.
- Trehalose ⇌ Maltose in the cytosol. Maltose trehalose isomerase (EC 5.4.99.16), encoded by WP_021764423.1.
- N-acetylmuramate 6-phosphate + H2O → N-Acetyl-D-glucosamine 6-phosphate + D-Lactate in the cytosol. N-acetylmuramate 6-phosphate hydrolase (EC 4.2.1.126), encoded by WP_051337029.1.
- N-Acetyl-D-glucosamine 6-phosphate + H2O → Acetate + D-Glucosamine 6-phosphate in the cytosol. N-acetylglucosamine-6-phosphate deacetylase (EC 3.5.1.25), encoded by WP_021758048.1.
- D-Glucosamine 6-phosphate + H2O → D-Fructose 6-phosphate + Ammonium in the cytosol. Glucosamine-6-phosphate deaminase (EC 3.5.99.6), encoded by WP_021757305.1 or WP_021763988.1 or WP_039923202.1.
- N-Acetyl-D-mannosamine 6-phosphate ⇌ N-Acetyl-D-glucosamine 6-phosphate in the cytosol. N-acetylmannosamine 6-phosphate epimerase (EC 5.1.3.9), encoded by WP_021765256.1.
- D-Glyceraldehyde + H+ + NADH ⇌ Glycerol + NAD+ in the cytosol. Alcohol dehydrogenase (glycerol) (EC 1.1.1.72), encoded by WP_021758108.1.
- ATP + Glycerol → ADP + Glycerol 3-phosphate + H+ in the cytosol. Glycerol kinase (EC 2.7.1.30), encoded by WP_021755755.1.
- Glycerol 3-phosphate + NADP+ ⇌ Dihydroxyacetone phosphate + H+ + NADPH in the cytosol. Glycerol-3-phosphate dehydrogenase (NADP) (EC 1.1.1.94), encoded by WP_039922245.1.
- L-Rhamnulose 1-phosphate ⇌ Dihydroxyacetone phosphate + L-Lactaldehyde in the cytosol. Rhamnulose-1-phosphate aldolase (EC 4.1.2.19), no gene assigned.
- H2O + L-Lactaldehyde + NAD+ → 2 H+ + L-Lactate + NADH in the cytosol. Lactaldehyde dehydrogenase (EC 1.2.1.22), encoded by WP_021758108.1 or WP_021758811.1 or WP_021764272.1.
- Glycerol 3-phosphate + H2O → Glycerol + Phosphate in the cytosol. Glycerol-3-phosphatase (EC 3.1.3.21), encoded by WP_081703945.1.
- H2O + NAD+ + Phenylacetaldehyde ⇌ 2 H+ + NADH + Phenylacetic acid in the cytosol. Aldehyde dehydrogenase (phenylacetaldehyde, NAD) (EC 1.2.1.5), encoded by WP_021765621.1.
- Butanal + H2O + NAD+ → Butyrate (n-C4:0) + 2 H+ + NADH in the cytosol. Aldehyde dehydrogenase (butanal, NAD), encoded by WP_021764272.1.
- Butanal + H2O + Ferredoxin (oxidized form 4:2) ⇌ Butyrate (n-C4:0) + 3 H+ + Ferredoxin (reduced form 4:2) in the cytosol. Butyraldehyde:ferredoxin oxidoreductase, no gene assigned.
- N-Acetyl-D-mannosamine + ATP → N-Acetyl-D-mannosamine 6-phosphate + ADP + H+ in the cytosol. N-acetyl-D-mannosamine kinase (EC 2.7.1.60), encoded by WP_021764757.1.
- L-Arabinose ⇌ L-Ribulose in the cytosol. L-arabinose isomerase (EC 5.3.1.4), encoded by WP_021765652.1.
- ATP + L-Ribulose → ADP + H+ + L-Ribulose 5-phosphate in the cytosol. L-ribulokinase (L-ribulose) (EC 2.7.1.16), encoded by WP_039924375.1.
- L-Ribulose 5-phosphate ⇌ D-Xylulose 5-phosphate in the cytosol. L-ribulose-phosphate 4-epimerase (EC 5.1.3.4), encoded by WP_021765653.1.
- H2O + 6pgg c → D-Glucose 6-phosphate + D-Glucose in the cytosol. 6-phospho-beta-glucosidase, encoded by WP_039924088.1.
- H2O + Cyclic diguanosine monophosphate → H+ + 5-Phosphoguanylyl(3->5)guanosine in the cytosol. 3,5-cyclic-nucleotide phosphodiesterase, encoded by WP_018191755.1 or WP_021762800.1 or WP_021765704.1 or WP_039922049.1.
- Cytidine + H2O → Cytosine + D-Ribose in the cytosol. Cytidine hydrolase (EC 3.2.2.8), encoded by WP_021763697.1 or WP_021764894.1.
- ATP + D-Ribose → ADP + H+ + Alpha-D-Ribose 5-phosphate in the cytosol. Ribokinase (EC 2.7.1.15), encoded by WP_021763699.1 or WP_021763965.1.
- ATP + Deoxyribose → 2-Deoxy-D-ribose 5-phosphate + ADP + H+ in the cytosol. Deoxyribokinase (EC 2.7.1.15), no gene assigned.
- 2-Deoxy-D-ribose 5-phosphate → Acetaldehyde + Glyceraldehyde 3-phosphate in the cytosol. Deoxyribose-phosphate aldolase (EC 4.1.2.4), encoded by WP_021762504.1 or WP_039923164.1.
- Acetaldehyde + H2O + NAD+ → Acetate + 2 H+ + NADH in the cytosol. Aldehyde dehydrogenase (acetaldehyde, NAD) (EC 1.2.1.5), encoded by WP_021758811.1 or WP_021763074.1 or WP_021763396.1 or WP_021764272.1 or WP_021765621.1.
- Acetaldehyde + H2O + NADP+ → Acetate + 2 H+ + NADPH in the cytosol. Aldehyde dehydrogenase (acetaldehyde, NADP) (EC 1.2.1.5), encoded by WP_021758811.1.
- 2-Deoxy-D-ribose 1-phosphate ⇌ 2-Deoxy-D-ribose 5-phosphate in the cytosol. Phosphopentomutase 2 (deoxyribose) (EC 5.4.2.7), no gene assigned.
- Formyl-CoA + Oxalate ⇌ Formate + Oxalyl-CoA in the cytosol. Formyl-CoA Transferase (EC 2.8.3.16), encoded by WP_051337038.1.
- Psicoselysine ⇌ Fructoselysine in the cytosol. Fructoselysine 3-epimerase, encoded by WP_039921779.1.
- ATP + Fructoselysine → ADP + Fructoselysine Phosphate + H+ in the cytosol. Fructoselysine Kinase, encoded by WP_039922394.1.
- L-Galactonate + NAD+ → H+ + NADH + D-Tagaturonate in the cytosol. L-galactonate oxidoreductase (EC 1.1.1.), encoded by WP_021765432.1.
- D-Galacturonate ⇌ D-Tagaturonate in the cytosol. Glucuronate isomerase (D-galacturonate) (EC 5.3.1.12), no gene assigned.
- H2O + Melibiose → D-Galactose + D-Glucose in the cytosol. A-galactosidase (melibiose) (EC 3.2.1.22), encoded by WP_021761140.1 or WP_021764411.1 or WP_021765721.1.
- ATP + D-Galactose ⇌ ADP + Alpha-D-Galactose 1-phosphate + H+ in the cytosol. Galactokinase (EC 2.7.1.6), encoded by WP_021765124.1.
- Hydroxypyruvate ⇌ 2-Hydroxy-3-oxopropanoate in the cytosol. Hydroxypyruvate isomerase (EC 5.3.1.22), encoded by WP_021758664.1 or WP_021763594.1.
- 2-Hydroxy-3-oxopropanoate + H+ + NADH ⇌ (R)-Glycerate + NAD+ in the cytosol. Tartronate semialdehyde reductase (EC 1.1.1.60), encoded by WP_021757959.1 or WP_021765027.1.
- H+ + Hydroxypyruvate + NADH → (R)-Glycerate + NAD+ in the cytosol. Hydroxypyruvate reductase (NADH) (EC 1.1.1.81), encoded by WP_081704032.1.
- H+ + Hydroxypyruvate + NADPH → (R)-Glycerate + NADP+ in the cytosol. Hydroxypyruvate reductase (NADPH) (EC 1.1.1.81), encoded by WP_081704032.1.
- Myo-Inositol + NADP+ ⇌ H+ + NADPH + 2-Inosose in the cytosol. Ketoinositol reductase, encoded by WP_021758378.1 or WP_039921724.1.
- H2O + Lactose → D-Galactose + D-Glucose in the cytosol. B-galactosidase (EC 3.2.1.23), encoded by WP_021761649.1 or WP_021762118.1 or WP_081703937.1 or WP_081704038.1.
- H2O + Lactose → D-Galactose + D-Glucose in the periplasm. B-galactosidase (EC 3.2.1.23), encoded by WP_021761092.1 or WP_081704038.1.
- H2O + Oxaloacetate + Propanoyl-CoA → 2-Methylcitrate + CoA + H+ in the cytosol. 2-methylcitrate synthase (EC 2.3.3.5), no gene assigned.
- 2-Methylcitrate → Cis-2-Methylaconitate + H2O in the cytosol. 2-methylcitrate dehydratase (EC 4.2.1.79), encoded by WP_039924222.1.
- Cis-2-Methylaconitate + H2O ⇌ Methylisocitrate in the cytosol. 2-methylisocitrate dehydratase (EC 4.2.1.99), no gene assigned.
- H2O + Maltoheptaose → D-Glucose + Maltohexaose in the cytosol. Maltodextrin glucosidase (maltoheptaose) (EC 3.2.1.20), encoded by WP_039922890.1.
- H2O + Maltohexaose → D-Glucose + Maltopentaose in the cytosol. Maltodextrin glucosidase (maltohexaose) (EC 3.2.1.20), encoded by WP_039922890.1.
- H2O + Maltopentaose → D-Glucose + Maltotetraose in the cytosol. Maltodextrin glucosidase (maltopentaose) (EC 3.2.1.74), encoded by WP_039922890.1.
- H2O + Maltotetraose → D-Glucose + Maltotriose in the cytosol. Maltodextrin glucosidase (maltotetraose), encoded by WP_039922890.1.
- H2O + Maltotriose → D-Glucose + Maltose in the cytosol. Maltodextrin glucosidase (maltotriose) (EC 3.2.1.20), encoded by WP_039922890.1.
- Succinyl-CoA → (R)-Methylmalonyl-CoA in the cytosol. Methylmalonyl-CoA mutase (EC 5.4.99.2), no gene assigned.
- (R)-Methylmalonyl-CoA ⇌ (S)-Methylmalonyl-CoA in the cytosol. Methylmalonyl-CoA epimerase (EC 5.1.99.1), no gene assigned.
- H2O + 2-Oxopent-4-enoate → 4-Hydroxy-2-oxopentanoate in the cytosol. 2-oxopent-4-enoate hydratase (EC 4.2.1.80), encoded by WP_021763940.1.
- H+ + NADPH + O2 + Phenylacetyl-CoA → H2O + NADP+ + Ring 1,2-epoxyphenylacetyl-CoA in the cytosol. Ring 1,2-phenylacetyl-CoA epoxidase (NADPH), encoded by WP_021757690.1 and WP_021757691.1 and WP_021757693.1 and WP_021757694.1 and WP_039922786.1.
- Ring 1,2-epoxyphenylacetyl-CoA ⇌ 2-oxepin-2(3H)-ylideneacetyl-CoA in the cytosol. Ring 1,2-epoxyphenylacetyl-CoA isomerase (oxepin-CoA forming), no gene assigned.
- 2-oxepin-2(3H)-ylideneacetyl-CoA + 2 H2O + NADP+ → 3-oxo-5,6-dehydrosuberyl-CoA + 2 H+ + NADPH in the cytosol. Oxepin-CoA hydrolase/ 3-oxo-5,6-dehydrosuberyl-CoA semialdehyde dehydrogenase (NADP+), encoded by WP_021762086.1.
- 3-oxo-5,6-dehydrosuberyl-CoA + CoA → 2,3-dehydroadipyl-CoA + Acetyl-CoA in the cytosol. 3-oxo-5,6-dehydrosuberyl-CoA thiolase (EC 2.3.1.223), no gene assigned.
- 2,3-dehydroadipyl-CoA + H2O ⇌ (3S)-3-Hydroxyadipyl-CoA in the cytosol. 2,3-dehydroadipyl-CoA hydratase (EC 4.2.1.17), encoded by WP_021764478.1.
- (3S)-3-Hydroxyadipyl-CoA + NAD+ ⇌ H+ + NADH + 3-Oxoadipyl-CoA in the cytosol. 3-hydroxyadipyl-CoA dehydrogenase (NAD+) (EC 1.1.1.35), no gene assigned.
- 2-Phosphoglycolate + H2O → Glycolate + Phosphate in the cytosol. Phosphoglycolate phosphatase (EC 3.1.3.18), encoded by WP_021763705.1 or WP_051336927.1.
- D-Mannose 1-phosphate ⇌ D-Mannose 6-phosphate in the cytosol. Phosphomannomutase (EC 5.4.2.8), encoded by WP_021763736.1 or WP_021763956.1.
- H2O + D-Mannose 6-phosphate → D-Mannose + Phosphate in the cytosol. Mannose 6-phosphate phosphatase, encoded by WP_021765011.1.
- ATP + D-Mannose → ADP + H+ + D-Mannose 6-phosphate in the cytosol. Hexokinase (D-mannose:ATP) (EC 2.7.1.7), encoded by WP_021763989.1.
- L-Rhamnose ⇌ L-Rhamnulose in the cytosol. L-rhamnose isomerase (EC 5.3.1.14), encoded by WP_021764673.1.
- ATP + L-Rhamnulose → ADP + H+ + L-Rhamnulose 1-phosphate in the cytosol. Rhamnulokinase (EC 2.7.1.5), encoded by WP_051337046.1.
- H2O + Sucrose → D-Fructose + D-Glucose in the cytosol. Sucrose hydrolyzing enzyme (EC 3.2.1.48), encoded by WP_021758660.1 or WP_039922890.1.
- UDPglucose ⇌ UDPgalactose in the cytosol. UDPglucose 4-epimerase (EC 5.1.3.2), encoded by WP_021762644.1 or WP_021762783.1 or WP_021762795.1 or WP_021763323.1 or WP_039922416.1 or WP_051337058.1.
- H2O + Uridine → D-Ribose + Uracil in the cytosol. Uridine hydrolase (EC 3.2.2.3), encoded by WP_021763697.1 or WP_021764894.1.
- D-Xylose ⇌ D-Xylulose in the cytosol. Xylose isomerase (EC 5.3.1.5), encoded by WP_039923941.1.
- ATP + D-Xylulose → ADP + H+ + D-Xylulose 5-phosphate in the cytosol. Xylulokinase (EC 2.7.1.17), encoded by WP_021765429.1.

Genes: WP_039924258.1, WP_081704032.1, WP_021763940.1, WP_021762977.1, WP_039924167.1, WP_021763643.1, WP_039924088.1, WP_051337029.1, WP_021758048.1, WP_021758108.1, WP_021765621.1, WP_021758811.1, WP_021763074.1, WP_021763396.1, WP_021764272.1, WP_021765256.1, WP_021764757.1, WP_021765652.1, WP_018191755.1, WP_021762800.1, WP_021765704.1, WP_039922049.1, WP_021763697.1, WP_021764894.1, WP_021764478.1, WP_021762427.1, WP_021762504.1, WP_039923164.1, WP_051337038.1, WP_021763238.1, WP_039921779.1, WP_039922394.1, WP_039922245.1, WP_081703945.1, WP_021757305.1, WP_021763988.1, WP_039923202.1, WP_021765432.1, WP_021765124.1, WP_021761140.1, WP_021764411.1, WP_021765721.1, WP_021755755.1, WP_021758380.1, WP_021764653.1, WP_021763989.1, WP_021765073.1, WP_021758664.1, WP_021763594.1, WP_021758378.1, WP_039921724.1, WP_021761649.1, WP_021762118.1, WP_081703937.1, WP_081704038.1, WP_021761092.1, WP_021763895.1, WP_021762793.1, WP_039924222.1, WP_021765513.1, WP_039922890.1, WP_021765011.1, WP_021764423.1, WP_021762086.1, WP_021757690.1, WP_021757691.1, WP_021757693.1, WP_021757694.1, WP_039922786.1, WP_021763705.1, WP_051336927.1, WP_021762803.1, WP_021763218.1, WP_021763736.1, WP_021763956.1, WP_021763699.1, WP_021763965.1, WP_039924375.1, WP_021765653.1, WP_021764673.1, WP_051337046.1, WP_021758660.1, WP_021762449.1, WP_039921778.1, WP_021757959.1, WP_021765027.1, WP_021762644.1, WP_021762783.1, WP_021762795.1, WP_021763323.1, WP_039922416.1, WP_051337058.1, WP_039923941.1, WP_021765429.1